Organism: Amborella trichopoda
Source: MapMan bin assignment (PLAZA 5.0)

Genes assigned to this bin (1):
- ATR0618G251

MapMan bin: Multi-process regulation > circadian clock system > morning element regulation > repression factor (CHE)
Identifier: 27.1.5.3
Parent bin: Multi-process regulation > circadian clock system > morning element regulation
